Organism: Rattus norvegicus (translated from human by orthology)
Evidence: text mining, prediction, high-throughput screens or automatic expansion of pathway diagrams; not curated as such by hand

Text-mined or predicted regulation:
Lep (Leptin) acts on [this gene product] [Sparser; PMID 30615487]
Transcription factors without a cited paper, each regulates transcription of [this gene product]: A0A8I5ZMQ8, E2f4, Ets1, Fos, Foxa1, Hnf4a, Mitf, Spi1, Tfap2c [PAZAR, DoRothEA confidence D]; Nfkb2, Satb1 [ReMap, DoRothEA confidence D]

Target: Ptpra
Identifier: A0A8J8YBN3